Pathway: Thiamine metabolism - Empedobacter falsenii
KEGG pathway efal00730
Organism: Empedobacter falsenii (Prokaryotes > Bacteria > Bacteroidota > Empedobacter)
The steps and any description are KEGG's general ones. This genome's genes are matched to them by orthology.
Only part of this genome's gene assignments is listed here.
Class: Metabolism > Metabolism of cofactors and vitamins

Reactions
  Thiamin monophosphate => Thiamin diphosphate. ATP + Thiamin monophosphate <=> ADP + Thiamin diphosphate (R00617, EC 2.7.4.16). Catalysed by thiamine-monophosphate kinase: thiL (FH779_00540).
  Glycine => Iminoglycine. Glycine + Oxygen <=> Iminoglycine + Hydrogen peroxide (R07463, EC 1.4.3.19). Catalysed by glycine oxidase: FH779_13880.
  Thiamin monophosphate => Thiamine. Thiamin monophosphate + H2O <=> Thiamine + Orthophosphate (R02135, EC 3.1.3.1, 3.1.3.100). Catalysed by alkaline phosphatase: FH779_08350; ribosome biogenesis GTPase / thiamine phosphate phosphatase: rsgA (FH779_00745).
  Thiamine => Thiamin diphosphate. ATP + Thiamine <=> AMP + Thiamin diphosphate (R00619, EC 2.7.6.2). Catalysed by thiamine pyrophosphokinase: FH779_07650.
  Thiamin diphosphate => Thiamin monophosphate. Thiamin diphosphate + H2O <=> Thiamin monophosphate + Orthophosphate (R00615, EC 3.6.1.-). Catalysed by ribosome biogenesis GTPase / thiamine phosphate phosphatase: rsgA.
  D-Glyceraldehyde 3-phosphate + Pyruvate => 1-Deoxy-D-xylulose 5-phosphate. Pyruvate + D-Glyceraldehyde 3-phosphate <=> 1-Deoxy-D-xylulose 5-phosphate + CO2 (R05636, EC 2.2.1.7). Catalysed by 1-deoxy-D-xylulose-5-phosphate synthase: FH779_00815.
  [Enzyme]-cysteine + L-Cysteine => [Enzyme]-S-sulfanylcysteine. [Enzyme]-cysteine + L-Cysteine <=> [Enzyme]-S-sulfanylcysteine + L-Alanine (R07460, EC 2.8.1.7). Catalysed by cysteine desulfurase: FH779_04740.
